Pathway: Two-component system - Corynebacterium ramonii FRC0011
KEGG pathway cus02020
Organism: Corynebacterium ramonii FRC0011 (Prokaryotes > Bacteria > Actinomycetota > Corynebacterium)
Projected from a reference pathway through KEGG orthologs, so not all of it need apply to this organism.
Class: Environmental Information Processing > Signal transduction

## Interactions and regulation (reference wiring, genes placed by orthology)
  Orthophosphate is linked to senX3 (relation type not given).
  senX3 activates regX3 by phosphorylation.
  regX3 induces expression of pstS and senX3.
  tcsS3 activates tcsR3 by phosphorylation.
  tcsR3 induces expression of pepD.
  mtrB activates mtrA by phosphorylation.
  mtrA induces expression of dnaA.
  glnD activates glnB.

## Genes
  senX3 (CulFRC11_0301): Signal-transduction histidine kinase [K07768; EC 2.7.13.3]
  regX3 (CulFRC11_0302): Sensory transduction protein [K07776]
  pstS (CulFRC11_1800): ABC transporter substrate-binding protein [K02040]
  ctaA (CulFRC11_1179): Cytochrome oxidase assembly protein [K02259; EC 1.17.99.9]
  tcsS3 (CulFRC11_0709): Two component system sensor kinase protein [K07653; EC 2.7.13.3]
  tcsR3 (CulFRC11_0708): Two component system response regulator [K07669]
  pepD (CulFRC11_0710): Serine protease [K08372; EC 3.4.21.-]
  mtrB (CulFRC11_0569): Sensor histidine kinase [K07654; EC 2.7.13.3]
  mtrA (CulFRC11_0568): DNA-binding response regulator [K07670]
  dnaA (CulFRC11_0001): Chromosomal replication initiator protein DnaA [K02313]
  CulFRC11_1062: Hypothetical protein [K14205; EC 2.3.2.3]
  CulFRC11_0068: ABC transporter ATP-binding protein [K20490]
  CulFRC11_0067: Hypothetical protein [K20491]
  citE (CulFRC11_0699): Citrate lyase subunit beta [K01644; EC 4.1.3.34]
  dcuB (CulFRC11_1059): Anaerobic C4-dicarboxylate transporter [K07792]
  gspE (CulFRC11_0259): GSPII_E, type II/IV secretion system protein [K02283; EC 7.4.2.8]
  CulFRC11_0260: Hypothetical protein [K12510]
  glnD (CulFRC11_1419): PII uridylyl-transferase [K00990; EC 2.7.7.59]
  glnB (CulFRC11_1420): Nitrogen regulatory protein P-II [K04751]
  glnA1 (CulFRC11_1542): Glutamine synthetase [K01915; EC 6.3.1.2]
  glnA2 (CulFRC11_1557): Glutamine synthetase [K01915; EC 6.3.1.2]
  dctA (CulFRC11_1889): Aerobic C4-dicarboxylate transport protein [K11103]
  glxR (CulFRC11_0247): CRP/FNR family transcriptional regulator [K10914]
  cydA (CulFRC11_1789): Cytochrome d ubiquinol oxidase subunit 1 [K00425; EC 7.1.1.7]
  cydB (CulFRC11_1790): Cytochrome d ubiquinol oxidase subunit 2 [K00426; EC 7.1.1.7]
  ptpA (CulFRC11_1568): Low molecular weight protein-tyrosine-phosphatase [K25307; EC 3.1.3.48]
